# Enzyme classification > EC_6 ligases > EC_6.2 ligase forming carbon-sulfur bond

Organism: Populus trichocarpa
Source: MapMan bin assignment (PLAZA 5.0)

Genes assigned to this bin (4):
- LOC7481419 (long chain acyl-CoA synthetase 1)
- LOC7497844 (long chain acyl-CoA synthetase 4)
- LOC7472708 (long chain acyl-CoA synthetase 4)
- LOC7457504 (probable CoA ligase CCL6)

Identifier: 50.6.2
Parent bin: Enzyme classification > EC_6 ligases
